Pathway: Efferocytosis - Nitrosospira lacus
KEGG pathway nlc04148
Organism: Nitrosospira lacus (Prokaryotes > Bacteria > Betaproteobacteria > Nitrosospira)
Projected from a reference pathway through KEGG orthologs, so not all of it need apply to this organism.
Class: Cellular Processes > Transport and catabolism

Genes:
  EBAPG3_006910: type III PLP-dependent enzyme [K01581; EC 4.1.1.17]
  petA (EBAPG3_012885): ubiquinol-cytochrome c reductase iron-sulfur subunit [K00411; EC 7.1.1.8]
